Organism: Homo sapiens

Components:
1. ARID3C (AT-rich interactive domain-containing protein 3C, UniProt A6NKF2)
2. TRIM24 (Transcription intermediary factor 1-alpha, UniProt O15164)
3. TRAF3IP2 (E3 ubiquitin ligase TRAF3IP2, UniProt O43734)
4. SKIL (Ski-like protein, UniProt P12757)
5. BCAR1 (Breast cancer anti-estrogen resistance protein 1, UniProt P56945)
6. QPRT (Nicotinate-nucleotide pyrophosphorylase [carboxylating], UniProt Q15274)
7. JMJD1C (Jumonji domain-containing protein 1C, UniProt Q15652)
8. RNF212 (Probable E3 SUMO-protein ligase RNF212, UniProt Q495C1)
9. BEX5 (Protein BEX5, UniProt Q5H9J7)
10. MPND (MPN domain-containing protein, UniProt Q8N594)
11. SH2D3C (SH2 domain-containing protein 3C, UniProt Q8N5H7)
12. RAVER2 (Ribonucleoprotein PTB-binding 2, UniProt Q9HCJ3)
13. SATB2 (DNA-binding protein SATB2, UniProt Q9UPW6)

hu.MAP: huMAP3_12981.1
Evidence: machine learning method evidence used in automatic assertion (ECO:0008004)

Complex: Predicted complex ARID3C-BCAR1-BEX5-JMJD1C and others
Complex Portal accession: CPX-15453